Ether lipid biosynthesis in Anopheles farauti

Class: Glycerolipid metabolism. Proteins placed by automatic annotation (unreviewed entries).

Member: alkylglycerone-phosphate synthase (EC 2.5.1.26). Genes: AFAF003064 (A0A182Q4S0)
  a long chain fatty alcohol + a 1-acylglycerone 3-phosphate = a 1-O-alkylglycerone 3-phosphate + a long-chain fatty acid + H(+) [RHEA:36171]
